Organism: Mycolicibacterium fallax. Proteins placed by automatic annotation (unreviewed entries).

Member: enoyl-[acyl-carrier-protein] reductase (NADH) (EC 1.3.1.9). Genes: AWC04_15640 (A0A1X1R802)
  a 2,3-saturated acyl-[ACP] + NAD(+) = a (2E)-enoyl-[ACP] + NADH + H(+) [RHEA:10240]
  a 2,3-saturated acyl-CoA + NAD(+) = a (2E)-enoyl-CoA + NADH + H(+) [RHEA:18177]
Other members. Genes: AWC04_19460 (A0A1X1QZ54), AWC04_19455 (A0A1X1QZC4)

Pathway: mycolic acid biosynthesis (lipid metabolism) in Mycolicibacterium fallax.
